L-lysine biosynthesis via AAA pathway in Cylindrobasidium torrendii FP15055 ss-10

Class: Amino-acid biosynthesis. Proteins placed by automatic annotation (unreviewed entries).

Sub-pathway: L-alpha-aminoadipate from 2-oxoglutarate
Step 1 of 5: homocitrate synthase (EC 2.3.3.14). Genes: CYLTODRAFT_426674 (A0A0D7AY00), CYLTODRAFT_355863 (A0A0D7B636)
  acetyl-CoA + 2-oxoglutarate + H2O = (2R)-homocitrate + CoA + H(+) [RHEA:12929]
Step 3 of 5: homoaconitate hydratase (EC 4.2.1.36). Genes: CYLTODRAFT_249554 (A0A0D7BEE4)
  (2R,3S)-homoisocitrate = cis-homoaconitate + H2O [RHEA:15485]

Sub-pathway: L-lysine from L-alpha-aminoadipate (fungal route)
Step 1 of 3: L-aminoadipate-semialdehyde dehydrogenase (EC 1.2.1.31); L-2-aminoadipate reductase (EC 1.2.1.95). Genes: CYLTODRAFT_494150 (A0A0D7AYT0)
  (S)-2-amino-6-oxohexanoate + NADP(+) + H2O = L-2-aminoadipate + NADPH + 2 H(+) [RHEA:12304]
  (S)-2-amino-6-oxohexanoate + AMP + diphosphate + NADP(+) = L-2-aminoadipate + NADPH + ATP + H(+) [RHEA:46936]
  (S)-2-amino-6-oxohexanoate + NAD(+) + H2O = L-2-aminoadipate + NADH + 2 H(+) [RHEA:12308]
Step 3 of 3: saccharopine dehydrogenase (NAD(+), L-lysine-forming) (EC 1.5.1.7). Genes: CYLTODRAFT_418620 (A0A0D7BNH8)
  L-saccharopine + NAD(+) + H2O = L-lysine + 2-oxoglutarate + NADH + H(+) [RHEA:12440]
